One subsystem of Gut microbiome atlas model msp_0204, a genome-scale metabolic model of Clostridia bacterium UC5.1-1D10 / [Clostridium] sp. CAG:505 / Firmicutes bacterium CAG:466 (metagenomic species pangenome msp_0204): 3 reactions.
The model file names no subsystems; reactions are grouped by the subsystem or pathway that their identifiers have in BiGG, VMH, KEGG or MetaCyc, so a group may be only a fragment of its pathway.

1. 3'-Phospho-5'-adenylyl sulfate 3'(2')-phosphohydrolase, EC 3.1.3.7
   H2O + 3-phosphoadenylylsulfate -> Phosphate + H+ + APS  (cytosol)

2. Sulfur:oxygen oxidoreductase, EC 1.13.11.18
   H2O + O2 + S -> H+ + Sulfite  (cytosol)

3. hydrogen-sulfide:NADP+ oxidoreductase, EC 1.8.1.2, 1.8.2.2
   3 NADPH + 4 H+ + Sulfite -> 3 H2O + 3 NADP + H2S  (cytosol)

Subsystem: Sulfur metabolism